Cagra.0084s0027 targets
Capsella grandiflora, PlantRegMap

Method: promoter motif matches that lie in conserved elements or pass the FunTFBS conservation filter

Targets with a functional binding site (FunTFBS) (45):
Cagra.3501s0026, Cagra.5494s0015, Cagra.7458s0001, Cagra.3782s0004, Cagra.5249s0025, Cagra.2636s0021, Cagra.0569s0017, Cagra.0114s0052, Cagra.0926s0011, Cagra.1475s0005, Cagra.1111s0008, Cagra.0342s0027, Cagra.12113s0007, Cagra.0922s0010, Cagra.7127s0008, Cagra.2306s0033, Cagra.0684s0032, Cagra.0993s0103, Cagra.0147s0022, Cagra.1725s0077, Cagra.0134s0006, Cagra.0562s0033, Cagra.1735s0007, Cagra.2515s0025, Cagra.4348s0003,
Cagra.1062s0061, Cagra.2306s0034, Cagra.3392s0018, Cagra.6594s0027, Cagra.1317s0061, Cagra.0003s0001, Cagra.3166s0039, Cagra.2515s0026, Cagra.0244s0005, Cagra.0016s0001, Cagra.3542s0012, Cagra.4006s0008, Cagra.6254s0028, Cagra.1725s0098, Cagra.6777s0019, Cagra.3501s0011, Cagra.6845s0066, Cagra.1209s0011, Cagra.7352s0018, Cagra.1725s0097

Targets with a motif in a conserved element (152):
Cagra.7055s0009, Cagra.0487s0008, Cagra.5641s0060, Cagra.0888s0033, Cagra.1681s0006, Cagra.2238s0067, Cagra.3782s0017, Cagra.0301s0024, Cagra.1626s0050, Cagra.0612s0091, Cagra.6943s0020, Cagra.10840s0016, Cagra.0993s0105, Cagra.2098s0029, Cagra.0993s0010, Cagra.1968s0075, Cagra.1671s0384, Cagra.4003s0031, Cagra.0876s0006, Cagra.2238s0068, Cagra.0844s0035, Cagra.3364s0001, Cagra.0605s0036, Cagra.2968s0019, Cagra.1262s0037,
Cagra.1642s0025, Cagra.0753s0014, Cagra.0179s0021, Cagra.1850s0004, Cagra.1642s0026, Cagra.0635s0032, Cagra.0402s0049, Cagra.2418s0015, Cagra.0454s0002, Cagra.0568s0212, Cagra.2492s0001, Cagra.2471s0055, Cagra.2564s0006, Cagra.1843s0003, Cagra.3706s0045, Cagra.4686s0007, Cagra.0334s0028, Cagra.3782s0019, Cagra.0716s0070, Cagra.1080s0001, Cagra.0622s0005, Cagra.1642s0054, Cagra.2622s0003, Cagra.0753s0013, Cagra.1968s0019,
Cagra.4395s0194, Cagra.3807s0031, Cagra.1629s0011, Cagra.3285s0014, Cagra.1914s0014, Cagra.1914s0024, Cagra.1517s0004, Cagra.5557s0001, Cagra.1189s0027, Cagra.0050s0056, Cagra.0612s0071, Cagra.0993s0069, Cagra.16070s0002, Cagra.3812s0002, Cagra.3528s0010, Cagra.1301s0012, Cagra.0570s0019, Cagra.0210s0014, Cagra.5013s0002, Cagra.8346s0009, Cagra.3501s0149, Cagra.2111s0001, Cagra.1361s0026, Cagra.13232s0001, Cagra.1742s0024,
Cagra.6745s0011, Cagra.1629s0059, Cagra.0050s0058, Cagra.5017s0014, Cagra.1632s0029, Cagra.0876s0036, Cagra.1961s0063, Cagra.1664s0001, Cagra.1317s0018, Cagra.1968s0026, Cagra.5414s0063, Cagra.1226s0001, Cagra.16630s0002, Cagra.0946s0017, Cagra.1511s0001, Cagra.1317s0068, Cagra.2026s0013, Cagra.0086s0008, Cagra.0086s0004, Cagra.1968s0020, Cagra.0612s0102, Cagra.4395s0141, Cagra.0380s0062, Cagra.0179s0043, Cagra.3501s0019,
Cagra.1889s0009, Cagra.3182s0003, Cagra.1954s0003, Cagra.1642s0053, Cagra.12113s0009, Cagra.3706s0051, Cagra.1262s0038, Cagra.2969s0006, Cagra.13025s0011, Cagra.4169s0015, Cagra.3126s0003, Cagra.24523s0002, Cagra.3706s0052, Cagra.12562s0002, Cagra.2515s0031, Cagra.3166s0005, Cagra.15822s0004, Cagra.3517s0004, Cagra.16435s0006, Cagra.3790s0009, Cagra.13025s0012, Cagra.0635s0044, Cagra.1317s0067, Cagra.1268s0031, Cagra.3527s0017,
Cagra.3514s0001, Cagra.0887s0005, Cagra.1725s0099, Cagra.0578s0078, Cagra.4093s0003, Cagra.1418s0001, Cagra.8407s0001, Cagra.16630s0008, Cagra.3343s0005, Cagra.0179s0044, Cagra.1561s0054, Cagra.1226s0098, Cagra.1504s0028, Cagra.3181s0022, Cagra.0179s0020, Cagra.1562s0010, Cagra.4395s0193, Cagra.0568s0055, Cagra.0076s0004, Cagra.3704s0005, Cagra.0891s0070, Cagra.0568s0054, Cagra.1225s0042, Cagra.7250s0006, Cagra.8452s0006,
Cagra.0666s0023, Cagra.12696s0003
